Citrate cycle (TCA cycle) - Neisseria dentiae
KEGG pathway ndn00020
Organism: Neisseria dentiae (Prokaryotes > Bacteria > Betaproteobacteria > Neisseria)
Genes are placed on KEGG's reference pathway by orthology. The organism may not use every step.
Class: Metabolism > Carbohydrate metabolism

The citrate cycle (TCA cycle, Krebs cycle) is an important aerobic pathway for the final steps of the oxidation of carbohydrates and fatty acids. The cycle starts with acetyl-CoA, the activated form of acetate, derived from glycolysis and pyruvate oxidation for carbohydrates and from beta oxidation of fatty acids. The two-carbon acetyl group in acetyl-CoA is transferred to the four-carbon compound of oxaloacetate to form the six-carbon compound of citrate. In a series of reactions two carbons in citrate are oxidized to CO2 and the reaction pathway supplies NADH for use in the oxidative phosphorylation and other metabolic processes. The pathway also supplies important precursor metabolites including 2-oxoglutarate. At the end of the cycle the remaining four-carbon part is transformed back to oxaloacetate. According to the genome sequence data, many organisms seem to lack genes for the full cycle, but contain genes for specific segments.

Citrate cycle (TCA cycle, Krebs cycle) (module M00009, complete in this genome)
Step 1: Acetyl-CoA + Oxaloacetate <=> Citrate. Citrate + CoA <=> Acetyl-CoA + H2O + Oxaloacetate (R00351, EC 2.3.3.1, 2.3.3.5). Catalysed by citrate synthase: gltA (H3L92_05820); 2-methylcitrate synthase: prpC (H3L92_02350).
Step 2: Citrate <=> Isocitrate. Citrate <=> cis-Aconitate + H2O (R01325, EC 4.2.1.3). Catalysed by aconitate hydratase 2 / 2-methylisocitrate dehydratase: acnB (H3L92_10320). Then: Isocitrate <=> cis-Aconitate + H2O (R01900, EC 4.2.1.3). Catalysed by aconitate hydratase 2 / 2-methylisocitrate dehydratase: acnB. Alternatively: Citrate <=> Isocitrate (R01324, EC 4.2.1.3). Catalysed by aconitate hydratase 2 / 2-methylisocitrate dehydratase: acnB.
Step 3: Isocitrate => 2-Oxoglutarate. Isocitrate + NADP+ <=> Oxalosuccinate + NADPH + H+ (R01899, EC 1.1.1.42). Catalysed by isocitrate dehydrogenase: icd (H3L92_04210). Then: Oxalosuccinate <=> 2-Oxoglutarate + CO2 (R00268, EC 1.1.1.42). Catalysed by isocitrate dehydrogenase: icd. Alternatively: Isocitrate + NADP+ <=> 2-Oxoglutarate + CO2 + NADPH + H+ (R00267, EC 1.1.1.42). Catalysed by isocitrate dehydrogenase: icd.
Step 4: 2-Oxoglutarate + Enzyme N6-(lipoyl)lysine => [Dihydrolipoyllysine-residue succinyltransferase] S-succinyldihydrolipoyllysine. 2-Oxoglutarate + Thiamin diphosphate <=> 3-Carboxy-1-hydroxypropyl-ThPP + CO2 (R00621, EC 1.2.4.2). Catalysed by 2-oxoglutarate dehydrogenase E1 component: H3L92_05815. Then: 3-Carboxy-1-hydroxypropyl-ThPP + Enzyme N6-(lipoyl)lysine <=> [Dihydrolipoyllysine-residue succinyltransferase] S-succinyldihydrolipoyllysine + Thiamin diphosphate (R03316, EC 1.2.4.2). Catalysed by 2-oxoglutarate dehydrogenase E1 component: H3L92_05815. Alternatively: 2-Oxoglutarate + Enzyme N6-(lipoyl)lysine <=> [Dihydrolipoyllysine-residue succinyltransferase] S-succinyldihydrolipoyllysine + CO2 (R01700, EC 1.2.4.2). Catalysed by 2-oxoglutarate dehydrogenase E1 component: H3L92_05815.
Step 5: [Dihydrolipoyllysine-residue succinyltransferase] S-succinyldihydrolipoyllysine <=> Succinyl-CoA + Enzyme N6-(dihydrolipoyl)lysine. Succinyl-CoA + Enzyme N6-(dihydrolipoyl)lysine <=> CoA + [Dihydrolipoyllysine-residue succinyltransferase] S-succinyldihydrolipoyllysine (R02570, EC 2.3.1.61). Catalysed by 2-oxoglutarate dehydrogenase E2 component (dihydrolipoamide succinyltransferase): odhB (H3L92_05810).
Step 6: Enzyme N6-(dihydrolipoyl)lysine <=> Enzyme N6-(lipoyl)lysine. Enzyme N6-(dihydrolipoyl)lysine + NAD+ <=> Enzyme N6-(lipoyl)lysine + NADH + H+ (R07618, EC 1.8.1.4). Catalysed by dihydrolipoyl dehydrogenase: H3L92_02095, lpdA (H3L92_05800), lpdA (H3L92_07505).
Step 7: Succinyl-CoA <=> Succinate. Succinyl-CoA + Acetate <=> Acetyl-CoA + Succinate (R10343, EC 2.8.3.18). Catalysed by succinyl-CoA:acetate CoA-transferase: H3L92_06810.
Step 8: Succinate <=> Fumarate. Quinone + Succinate <=> Hydroquinone + Fumarate (R02164, EC 1.3.5.1). Catalysed by succinate dehydrogenase flavoprotein subunit: sdhA (H3L92_05835); succinate dehydrogenase iron-sulfur subunit: H3L92_05830; succinate dehydrogenase cytochrome b subunit: sdhC (H3L92_05845); succinate dehydrogenase membrane anchor subunit: sdhD (H3L92_05840); succinate dehydrogenase flavoprotein subunit: frdA (H3L92_04450); succinate dehydrogenase iron-sulfur subunit: H3L92_04455; succinate dehydrogenase subunit C: H3L92_04460.
Step 9: Fumarate <=> (S)-Malate. (S)-Malate <=> Fumarate + H2O (R01082, EC 4.2.1.2). Catalysed by fumarate hydratase, class I: H3L92_09240; fumarate hydratase, class II: fumC (H3L92_09245).
Step 10: (S)-Malate <=> Oxaloacetate. (S)-Malate + NAD+ <=> Oxaloacetate + NADH + H+ (R00342, EC 1.1.1.37). Catalysed by malate dehydrogenase: H3L92_05850.

Compounds on the reference map, across all species
Pyruvate; Acetyl-CoA; 2-Oxoglutarate; Oxaloacetate; Succinate; Thiamin diphosphate; Phosphoenolpyruvate; Succinyl-CoA; Fumarate; (S)-Malate; Citrate; Isocitrate; cis-Aconitate; 2-(alpha-Hydroxyethyl)thiamine diphosphate; Oxalosuccinate; 3-Carboxy-1-hydroxypropyl-ThPP; Enzyme N6-(lipoyl)lysine; Enzyme N6-(dihydrolipoyl)lysine; [Dihydrolipoyllysine-residue succinyltransferase] S-succinyldihydrolipoyllysine; [Dihydrolipoyllysine-residue acetyltransferase] S-acetyldihydrolipoyllysine

Modules complete in this genome
  Citrate cycle, first carbon oxidation, oxaloacetate => 2-oxoglutarate (M00010)
  Citrate cycle, second carbon oxidation, 2-oxoglutarate => oxaloacetate (M00011)
  Citrate cycle (TCA cycle, Krebs cycle) (M00009)
  Pyruvate oxidation, pyruvate => acetyl-CoA (M00307)
  Methylcitrate cycle (M00982)

Related pathways
  Glycolysis / Gluconeogenesis; Fatty acid biosynthesis; Fatty acid degradation; Oxidative phosphorylation; Arginine biosynthesis; Alanine, aspartate and glutamate metabolism; Valine, leucine and isoleucine degradation; Tyrosine metabolism; D-Amino acid metabolism; Glyoxylate and dicarboxylate metabolism
